Organism: Homo sapiens
Evidence: text mining, prediction, high-throughput screens or automatic expansion of pathway diagrams; not curated as such by hand

Text-mined or predicted regulation:
- Transcription factors without a cited paper, each regulates transcription of [this gene product]: CEBPA, ESR1, FOS, FOXP1, MITF [PAZAR, DoRothEA confidence D]; ELF1, ELK4, GABPA, SRF [ENCODE-proximal]; ELK1 [HOCOMOCO, ReMap, DoRothEA confidence C]; ZBTB11, ZNF592 [ReMap, DoRothEA confidence D]

Target: ZNF408
Identifier: Q9H9D4
Protein name: Zinc finger protein 408